Organism: Homo sapiens
Evidence: text mining, prediction, high-throughput screens or automatic expansion of pathway diagrams; not curated as such by hand

Text-mined or predicted regulation:
1. Transcription factors without a cited paper, each regulates transcription of [this gene product]: ARNT, ATF2, ATF7, BATF, E2F5, GRHL2, HIF1A, IRF4, JUNB, MAX, MEF2B, MEIS1, MYC, NFKB2, PAX8, PBX2, POU2F2, POU5F1, PPARG, RUNX3, SMAD1, SOX2, SPI1, SPIB, TCF7, TERF1, ZNF217, ZNF750 [ReMap, DoRothEA confidence D]; CEBPA, CTCF, E2F1, EGR1, ESR1, FOXA1, GATA2, GATA3, HNF4A, STAT1, TFAP2C [PAZAR, DoRothEA confidence D]; FOS [PAZAR, ReMap, DoRothEA confidence B]; REST [ENCODE-proximal]; SIX2 [HOCOMOCO, ReMap, DoRothEA confidence C]

Target: CLVS1
Identifier: Q8IUQ0
Protein name: Clavesin-1